A KEGG organism pathway
Organism: Owenweeksia hongkongensis (Prokaryotes > Bacteria > Bacteroidota > Owenweeksia)
The steps and any description are KEGG's general ones. This genome's genes are matched to them by orthology.

Reaction sequence 1 (genes listed for only part of it)
(1) L-Glutamate => 4-Aminobutanoate. Reaction R00261. No gene is listed for this step.
(2) 4-Aminobutanoate <=> Succinate semialdehyde. 4-Aminobutanoate + 2-Oxoglutarate <=> Succinate semialdehyde + L-Glutamate (R01648, EC 2.6.1.19). Catalysed by 4-aminobutyrate aminotransferase / (S)-3-amino-2-methylpropionate transaminase / 5-aminovalerate transaminase: Oweho_2527.
(3) Succinate semialdehyde => Succinate. Succinate semialdehyde + NAD+ + H2O <=> Succinate + NADH + H+ (R00713, EC 1.2.1.16). Catalysed by succinate-semialdehyde dehydrogenase / glutarate-semialdehyde dehydrogenase: Oweho_1244. Alternatively: Succinate semialdehyde + NADP+ + H2O <=> Succinate + NADPH + H+ (R00714, EC 1.2.1.16, 1.2.1.79). Catalysed by succinate-semialdehyde dehydrogenase / glutarate-semialdehyde dehydrogenase: Oweho_1244.

Further reactions
* Acetyl-CoA <=> Acetoacetyl-CoA. 2 Acetyl-CoA <=> CoA + Acetoacetyl-CoA (R00238, EC 2.3.1.9). Catalysed by acetyl-CoA C-acetyltransferase: Oweho_1078.
* (S)-3-Hydroxy-3-methylglutaryl-CoA => Acetoacetate + Acetyl-CoA. (S)-3-Hydroxy-3-methylglutaryl-CoA <=> Acetyl-CoA + Acetoacetate (R01360, EC 4.1.3.4). Catalysed by hydroxymethylglutaryl-CoA lyase: Oweho_0693.
* Acetoacetate <=> Acetoacetyl-CoA. Succinyl-CoA + Acetoacetate <=> Succinate + Acetoacetyl-CoA (R00410, EC 2.8.3.5). Catalysed by 3-oxoacid CoA-transferase subunit A: Oweho_2447; 3-oxoacid CoA-transferase subunit B: Oweho_2445.
* Succinate <=> Fumarate. Quinone + Succinate <=> Hydroquinone + Fumarate (R02164, EC 1.3.5.1). Catalysed by succinate dehydrogenase flavoprotein subunit: Oweho_2662; succinate dehydrogenase iron-sulfur subunit: Oweho_2664; succinate dehydrogenase cytochrome b subunit: Oweho_2661.
* Pyruvate => Acetyl-CoA. 2 Reduced ferredoxin + Acetyl-CoA + CO2 + 2 H+ <=> 2 Oxidized ferredoxin + Pyruvate + CoA (R01196, EC 1.2.7.11). Catalysed by 2-oxoglutarate/2-oxoacid ferredoxin oxidoreductase subunit alpha: Oweho_1961; 2-oxoglutarate/2-oxoacid ferredoxin oxidoreductase subunit beta: Oweho_1963.
* Crotonoyl-CoA <=> (S)-3-Hydroxybutanoyl-CoA. (S)-3-Hydroxybutanoyl-CoA <=> Crotonoyl-CoA + H2O (R03026, EC 4.2.1.150). Catalysed by short-chain-enoyl-CoA hydratase: Oweho_2388.
* (S)-3-Hydroxybutanoyl-CoA <=> Acetoacetyl-CoA. (S)-3-Hydroxybutanoyl-CoA + NAD+ <=> Acetoacetyl-CoA + NADH + H+ (R01975, EC 1.1.1.35). Catalysed by 3-hydroxyacyl-CoA dehydrogenase: Oweho_1623.
* (S)-3-Hydroxybutanoyl-CoA <=> Acetoacetyl-CoA. (S)-3-Hydroxybutanoyl-CoA + NADP+ <=> Acetoacetyl-CoA + NADPH + H+ (R01976, EC 1.1.1.157). Catalysed by 3-hydroxybutyryl-CoA dehydrogenase: Oweho_0631, Oweho_2257.

Compounds on the reference map, across all species
Pyruvate; Acetyl-CoA; L-Glutamate; 2-Oxoglutarate; Succinate; Succinyl-CoA; Fumarate; Methanol; Butanoyl-CoA; Acetoacetate; Acetone; Succinate semialdehyde; Butanoic acid; Acetoacetyl-CoA; 4-Aminobutanoate; (S)-3-Hydroxy-3-methylglutaryl-CoA; (R)-Malate; Diacetyl; (R)-Acetoin; Crotonoyl-CoA; 4-Hydroxybutanoic acid; (R)-3-Hydroxybutanoate; (S)-3-Hydroxybutanoyl-CoA; Maleic acid; Butanal; (S)-Acetoin; Propan-2-ol; Vinylacetyl-CoA; Glutaconyl-1-CoA; Butanoylphosphate; 2-Hydroxyglutarate; (R,R)-Butane-2,3-diol; (S,S)-Butane-2,3-diol; 2-Hydroxyglutaryl-CoA; (R)-3-Hydroxybutanoyl-CoA; (R)-3-((R)-3-Hydroxybutanoyloxy)butanoate; (S)-2-Acetolactate; 1-Butanol; Poly-beta-hydroxybutyrate; 3-Butynoate; 3-Butyn-1-al; 3-Butyn-1-ol; 4-Hydroxybutyryl-CoA; Methyl acetate; meso-2,3-Butanediol; Propane; Butane

This pathway is Butanoate metabolism - Owenweeksia hongkongensis.
KEGG pathway oho00650
Class: Metabolism > Carbohydrate metabolism

Related pathways
* Glycolysis / Gluconeogenesis; Citrate cycle (TCA cycle); Alanine, aspartate and glutamate metabolism; Arginine and proline metabolism; Pyruvate metabolism; Vitamin B6 metabolism
